One subsystem of Zebrafish-GEM, a genome-scale metabolic model of Danio rerio, version 2.1.0: 4 reactions and 1 gene.

reaction | equation | compartment | EC | gene rule | PMID
MAR20106 | 4-hydroxybenzoate + all-trans-decaprenyl-diphosphate => 3-decaprenyl-4-hydroxybenzoate + PPi | cytosol | 2.5.1.39 | ubiad1 | -
MAR20107 | 4-hydroxybenzoate + all-trans-decaprenyl-diphosphate => 3-decaprenyl-4-hydroxybenzoate + PPi | endoplasmic reticulum | 2.5.1.39 | ubiad1 | -
MAR20108 | 4-hydroxybenzoate + all-trans-decaprenyl-diphosphate => 3-decaprenyl-4-hydroxybenzoate + PPi | Golgi apparatus | 2.5.1.39 | ubiad1 | -
MAR20109 | 4-hydroxybenzoate + all-trans-decaprenyl-diphosphate => 3-decaprenyl-4-hydroxybenzoate + PPi | nucleus | 2.5.1.39 | ubiad1 | -

Subsystem: Ubiquinone and other terpenoid-quinone biosynthesis